Organism: Arabidopsis halleri

Inferred computationally, by protein orthology, from the curated rice pathway; names of forms and residue numbers follow that pathway's proteins.

Steps, following the curated links (steps without a link are placed after those that make their inputs):

Reaction 1: Homogentisate 1,2-dioxygenase
Inputs: O2 + HGTA
Outputs: 4MAA
Takes place in: cytosol
Catalysed by: g09442, homogentisate 1,2-dioxygenase activity (EC 1.13.11.5)
Where:
  HGTA = homogentisate
  4MAA = 4-maleylacetoacetate
Followed by: step 2

Reaction 2: Maleylacetoacetate isomerase
Inputs: 4MAA
Outputs: 4FAA
Takes place in: cytosol
Catalysed by: Homologues of glutathione S-transferase / maleylacetoacetate isomerase, maleylacetoacetate isomerase activity (EC 5.2.1.2)
Where:
  4FAA = 4-fumarylacetoacetate(2-)
  Homologues of glutathione S-transferase / maleylacetoacetate isomerase = any of g14630, g14631
Followed by: step 3

Reaction 3: Fumarylacetoacetase
Inputs: H2O + 4FAA
Outputs: fumarate + ACA
Takes place in: mitochondrion
Catalysed by: fumarylacetoacetase, fumarylacetoacetase activity (EC 3.7.1.2)
Where:
  fumarate = fumaric acid
  ACA = acetoacetic acid
  fumarylacetoacetase = any of g20210, g04874

Reaction 4: Tyrosine aminotransferase
Inputs: L-Tyr + 2OG
Outputs: L-Glu + HPP
Takes place in: cytosol
Catalysed by: Homologues of aminotransferase / tyrosine transaminase, L-tyrosine:2-oxoglutarate transaminase activity (EC 2.6.1.5)
Where:
  L-Tyr = L-tyrosine zwitterion
  2OG = 2-oxoglutarate(2-)
  L-Glu = L-glutamate(1-)
  HPP = 3-(4-hydroxyphenyl)pyruvate
  Homologues of aminotransferase / tyrosine transaminase = any of g25820, g04408, g22345, g09456, g22344, g10471, g04409, g10470, g16283

Reaction 5: Tyrosine aminotransferase
Inputs: L-Tyr [plastid] + 2OG [plastid stroma]
Outputs: L-Glu [plastid stroma] + p-hydroxyphenylpyruvate [plastid]
Catalysed by: g21669 [plastid], L-tyrosine:2-oxoglutarate transaminase activity (EC 2.6.1.5)
Where:
  p-hydroxyphenylpyruvate = 4-hydroxyphenylpyruvic acid

Participating genes (15): g04408, g04409, g04874, g09442, g09456, g10470, g10471, g14630, g14631, g16283, g20210, g21669, g22344, g22345, g25820

Name of the pathway: tyrosine degradation I
Plant Reactome R-AHA-1119506

Parent pathway: Amino acid catabolism